Organism: Mus musculus (translated from human by orthology)

Regulation collected from pathway and interaction resources:
1. Ar (Androgen receptor) regulates transcription of [this gene product] [HTRIdb; PMID 20610535]

Target: Lingo2
Identifier: Q3URE9
Protein name: Leucine-rich repeat and immunoglobulin-like domain-containing nogo receptor-interacting protein 2